Organism: Vigna radiata
Source: PlantRegMap
Method: promoter motif matches that lie in conserved elements or pass the FunTFBS conservation filter

Targets with a functional binding site (FunTFBS) (33):
Vradi04g02440, Vradi11g08540, Vradi09g04800, Vradi09g03920, Vradi08g18310, Vradi11g01590, Vradi07g27840, Vradi02g04910, Vradi06g10300, Vradi0184s00070, Vradi01g04280, Vradi0111s00180, Vradi03g05200, Vradi07g28580, Vradi06g06300, Vradi04g02780, Vradi08g19930, Vradi0365s00010, Vradi08g16160, Vradi07g13840, Vradi11g08990, Vradi07g23400, Vradi09g03530, Vradi02g08050, Vradi11g13150,
Vradi07g05970, Vradi0215s00040, Vradi06g13110, Vradi08g08100, Vradi08g18460, Vradi0165s00120, Vradi01g05310, Vradi01g00530

Targets with a motif in a conserved element (78):
Vradi0043s00740, Vradi0083s01090, Vradi0086s00470, Vradi0111s00190, Vradi0179s00320, Vradi01g04480, Vradi01g04950, Vradi01g06570, Vradi01g09580, Vradi01g12860, Vradi0233s00090, Vradi0298s00080, Vradi02g02330, Vradi02g03740, Vradi02g04590, Vradi02g06110, Vradi02g11840, Vradi02g12220, Vradi02g13290, Vradi0321s00060, Vradi0335s00040, Vradi0357s00070, Vradi0385s00110, Vradi03g00160, Vradi03g06700,
Vradi04g07320, Vradi04g11270, Vradi05g01260, Vradi05g02110, Vradi05g09080, Vradi05g13010, Vradi05g14400, Vradi05g16110, Vradi06g14070, Vradi06g16830, Vradi06g16940, Vradi07g03910, Vradi07g05980, Vradi07g06440, Vradi07g07360, Vradi07g10010, Vradi07g11450, Vradi07g14960, Vradi07g18740, Vradi07g20020, Vradi07g23100, Vradi07g27010, Vradi07g29690, Vradi07g31260, Vradi08g06590,
Vradi08g07640, Vradi08g10970, Vradi08g14810, Vradi08g18640, Vradi08g21920, Vradi08g22580, Vradi09g02270, Vradi09g07690, Vradi10g00960, Vradi10g03500, Vradi10g06110, Vradi10g07350, Vradi10g07770, Vradi10g09160, Vradi10g10400, Vradi10g12220, Vradi10g12720, Vradi10g13550, Vradi11g01710, Vradi11g02510, Vradi11g02730, Vradi11g04750, Vradi11g08110, Vradi11g08380, Vradi11g10900,
Vradi11g10970, Vradi11g11340, Vradi11g12780

Regulon: Vradi05g10960 targets
